Abscisate biosynthesis in Cucumis sativus

Class: Plant hormone biosynthesis. Proteins placed by automatic annotation (unreviewed entries).

Member: zeaxanthin epoxidase (EC 1.14.15.21). Genes: ZEP (E5FPU6), Csa_2G277050 (A0A0A0LJK3)
  all-trans-zeaxanthin + 4 reduced [2Fe-2S]-[ferredoxin] + 2 O2 + 4 H(+) = all-trans-violaxanthin + 4 oxidized [2Fe-2S]-[ferredoxin] + 2 H2O [RHEA:32443]
